A KEGG organism pathway
Organism: Xenia sp. Carnegie-2017 (soft corals) (Eukaryotes > Animals > other Eumetazoa > Cnidarians)
The steps and any description are KEGG's general ones. This genome's genes are matched to them by orthology.
Only part of this genome's gene assignments is listed here.

[Reactions]
2-Oxo-3-hydroxy-4-phosphobutanoate <=> O-Phospho-4-hydroxy-L-threonine. O-Phospho-4-hydroxy-L-threonine + 2-Oxoglutarate <=> 2-Oxo-3-hydroxy-4-phosphobutanoate + L-Glutamate (R05085, EC 2.6.1.52). Catalysed by phosphoserine aminotransferase: 124450983.
Pyridoxine phosphate => Pyridoxal phosphate. Pyridoxine phosphate + Oxygen <=> Hydrogen peroxide + Pyridoxal phosphate (R00278, EC 1.4.3.5). Catalysed by pyridoxamine 5'-phosphate oxidase: 124440276.
Pyridoxal => Pyridoxal phosphate. ATP + Pyridoxal <=> ADP + Pyridoxal phosphate (R00174, EC 2.7.1.35). Catalysed by pyridoxine kinase: 124442416.
Pyridoxal phosphate => Pyridoxal. Pyridoxal phosphate + H2O <=> Pyridoxal + Orthophosphate (R00173, EC 3.1.3.74). Catalysed by pyridoxal phosphate phosphatase PHOSPHO2: 124445463.
Pyridoxine <=> Pyridoxal. Pyridoxine + Oxygen <=> Pyridoxal + Hydrogen peroxide (R01711, EC 1.4.3.5). Catalysed by pyridoxamine 5'-phosphate oxidase: 124440276.
Pyridoxine => Pyridoxine phosphate. ATP + Pyridoxine <=> ADP + Pyridoxine phosphate (R01909, EC 2.7.1.35). Catalysed by pyridoxine kinase: 124442416.
Pyridoxine phosphate => Pyridoxine. Pyridoxine + Orthophosphate <=> Pyridoxine phosphate + H2O (R01911, EC 3.1.3.74). Catalysed by pyridoxal phosphate phosphatase PHOSPHO2: 124445463.
Pyridoxamine phosphate => Pyridoxal phosphate. Pyridoxamine phosphate + H2O + Oxygen <=> Pyridoxal phosphate + Ammonia + Hydrogen peroxide (R00277, EC 1.4.3.5). Catalysed by pyridoxamine 5'-phosphate oxidase: 124440276.
Pyridoxamine <=> Pyridoxal. Pyridoxamine + H2O + Oxygen <=> Pyridoxal + Ammonia + Hydrogen peroxide (R01710, EC 1.4.3.5). Catalysed by pyridoxamine 5'-phosphate oxidase: 124440276.
Pyridoxamine => Pyridoxamine phosphate. ATP + Pyridoxamine <=> ADP + Pyridoxamine phosphate (R02493, EC 2.7.1.35). Catalysed by pyridoxine kinase: 124442416.
Pyridoxamine phosphate => Pyridoxamine. Pyridoxamine + Orthophosphate <=> Pyridoxamine phosphate + H2O (R02494, EC 3.1.3.74). Catalysed by pyridoxal phosphate phosphatase PHOSPHO2: 124445463.

The pathway described above: Vitamin B6 metabolism - Xenia sp. Carnegie-2017 (soft corals)
KEGG pathway xen00750
Class: Metabolism > Metabolism of cofactors and vitamins
